heme b biosynthesis I (aerobic)

Organism: Solanum tuberosum
Source: PotatoCyc table of 20230103 (computationally predicted pathway/genome database)

Identifier: HEME-BIOSYNTHESIS-II
Pathway class: Heme b Biosynthesis
Part of: superpathway of heme b biosynthesis from glutamate
Linked pathways: heme b -> protoheme + (2E,6E)-farnesyl diphosphate + H2O => ferroheme o + diphosphate; uroporphyrinogen-III -> tetrapyrrole biosynthesis I (from glutamate)
Evidence in the reference record: experimental

Summary (from the reference record of this pathway):
General background: Heme (protoheme, heme b) is an iron-containing prosthetic group found in many essential proteins including cytochromes and heme-containing globins. It is a porphyrin member of the cyclic tetrapyrroles. It is biosynthesized as protoheme, but different derivatives of protoheme can be formed that differ in modifications to the porphyrin ring, including how it is bound to the protein, such as for instance in heme o or heme d. The protoheme biosynthetic pathway shown here for plants is generally found in archae and some bacteria (including ECOLI) [PMID 13680202] [PMID 12177321] [PMID 16093570]. In all these organisms the tetrapyrrole biosynthesis pathway starts with glutamate (see tetrapyrrole biosynthesis I (from glutamate)). Plants biosynthesize heme and compounds derived from heme via glutamate for various biological functions such as photosynthetic and respiratory cytochromes (energy transduction), oxidases (catalase, peroxidase) employed for scavenging reactive oxygen species (ROS), hemoglobin including leghemoglobin (oxygen homeostasis) and cytochrome P450 for the production of specialized (secondary) metabolites [PMID 17416636]. There is a similar pathway for the biosynthesis of heme in E.coli and several other species of bacteria. However, it includes an enzyme, anaerobic coproporphyrinogen III oxidase (EC 1.3.99.22), that can catalyze the transition from coproporphyrinogen III to protoporphyrinogen IX without the need for molecular oxygen. This enzyme is found in many bacteria, but does not appear to be present in archaea or eukarya (the only reference for the enzyme in a eukaryote is in the organism Tetrahymena thermophila, but this finding is based on sequence analysis alone, and has not been verified biochemically) [PMID 12114526]. About the pathway: There are several branchpoints along the way from glutamate to heme that give rise to various other essential, structural related compounds of heme. One branch point at uroporphyrinogen-III leads to biosynthesis of siroheme (see siroheme biosynthesis), a heme-like prosthetic group that is found in only two but indispensable plant enzymes, sulfite and nitrite reductases [PMID 9006913]. A second branch point at protoporphyrin IX leads to biosynthesis of chlorophyll in plants (see 3,8-divinyl-chlorophyllide a biosynthesis I (aerobic, light-dependent)) and bacteriochlorophyll in photosynthetic bacteria. Two enzymes at that branchpoint, i.e. ferrochelatase [PMID 17416636] and Mg-chelatase decide whether protoporphyrin IX is channeled towards Mg-containing chlorophyllides or Fe-containing hemes. The two ferrochelatases (FC1 and FC2) found in Arabidopsis thaliana have been identified and characterized. The difference in expression pattern and localization between the two ferrochelatases has been interpreted as a division of the corresponding function. FC1 has been shown to be co-expressed with the entry enzyme of the tetrapyrrole biosynthesis I (from glutamate), i.e. glutamyl-tRNA reductase (HEMA2) and is involved under normal conditions in heme biosynthesis in non-photosynthetic tissues. However, under oxidative stress, FC1 together with HEMA2 is induced in photosynthetic tissues and contributes to heme supply for defensive hemoproteins such as cytochrome P450's. The other cooperative pair, i.e. FC2 and HEMA1 is involved under normal conditions in heme biosynthesis in photosynthetic tissues [PMID 17416636]. Two more enzymes involved in the heme biosynthesis have been characterized in Arabidopsis thaliana so far. Coproporphyrinogen III oxidase, which forms protoporphyrinogen IX by oxidative decarboxylation and protoporphyrinogen oxidase generating protoporphyrin IX the aforementioned branchpoint compound of the pathway [PMID 8982084].

Reaction steps:
1. uroporphyrinogen-III + 4 H+ => coproporphyrinogen III + 4 CO2 (EC 4.1.1.37; UROGENDECARBOX-RXN)
   enzyme: uroporphyrinogen decarboxylase, encoded by Soltu.DM.06G011840, Soltu.DM.10G002850
2. coproporphyrinogen III + dioxygen + 2 H+ => protoporphyrinogen IX + 2 CO2 + 2 H2O (EC 1.3.3.3; RXN0-1461)
   enzyme: coproporphyrinogen III oxidase, encoded by Soltu.DM.01G016690, Soltu.DM.10G000130
3. protoporphyrinogen IX + 3 dioxygen => protoporphyrin IX + 3 hydrogen peroxide (EC 1.3.3.4; PROTOPORGENOXI-RXN)
   enzyme: protoporphyrinogen oxidase, encoded by Soltu.DM.01G025590, Soltu.DM.03G000120
4. protoporphyrin IX + Fe2+ => protoheme + 2 H+ (EC 4.98.1.1; PROTOHEMEFERROCHELAT-RXN; location: periplasm (sensu Gram-negative Bacteria), cytosol)
   enzyme: ferrochelatase, encoded by Soltu.DM.05G013550, Soltu.DM.08G013640, Soltu.DM.08G019780

Genes (9): Soltu.DM.06G011840, Soltu.DM.10G002850, Soltu.DM.01G016690, Soltu.DM.10G000130, Soltu.DM.01G025590, Soltu.DM.03G000120, Soltu.DM.05G013550, Soltu.DM.08G013640, Soltu.DM.08G019780
